Organism: Rattus rattus
Source: Rat Genome Database Pathway Ontology annotations
Evidence codes: ISO sequence orthology

Genes annotated directly: ISO from SMPDB (15):
Dera, Fbp1, G6pd, Gpi, LOC116891505, Pfkl, Pgd, Pgls, Pgm1, Prps1l1, Rbks, Rpe, Rpia, Taldo1, Tkt

Pathway: transaldolase deficiency pathway
Transaldolase deficiency results from alteration in the pentose phosphate metabolic pathway, an alternative route of glucose oxidation that produces reducing equivalents. The condition affects many systems.
Identifier: PW:0001629
Synonyms: Eyaid syndrome pathway; TALDO deficiency pathway
Parent terms: is a inborn error of carbohydrate metabolism pathway
